Glycine biosynthesis in Geodermatophilus ruber

Class: Amino-acid biosynthesis. Proteins placed by automatic annotation (unreviewed entries).

Sub-pathway: glycine from L-serine
Step 1 of 1: glycine hydroxymethyltransferase (EC 2.1.2.1). Genes: glyA (SAMN04488085_102423, A0A1I4AX75)
  (6R)-5,10-methylene-5,6,7,8-tetrahydrofolate + glycine + H2O = (6S)-5,6,7,8-tetrahydrofolate + L-serine [RHEA:15481]
